Organism: Streptomyces himastatinicus ATCC 53653. Proteins placed by automatic annotation (unreviewed entries).

Other members. Genes: SSOG_03946 (D9WSV7)

Pathway: acetoin degradation (ketone degradation) in Streptomyces himastatinicus ATCC 53653.
